A KEGG organism pathway
Organism: Streptococcus viridans (Prokaryotes > Bacteria > Bacilli > Streptococcus)
Projected from a reference pathway through KEGG orthologs, so not all of it need apply to this organism.

[Reactions]
- trans-3-Chloro-2-propene-1-ol => trans-3-Chloroallyl aldehyde. trans-3-Chloro-2-propene-1-ol + NAD+ <=> trans-3-Chloroallyl aldehyde + NADH + H+ (R05233, EC 1.1.1.1). Catalysed by acetaldehyde dehydrogenase / alcohol dehydrogenase: adhE (NCTC3166_00076); alcohol dehydrogenase, propanol-preferring: adhP (NCTC3166_00462).
- cis-3-Chloro-2-propene-1-ol => cis-3-Chloroallyl aldehyde. cis-3-Chloro-2-propene-1-ol + NAD+ <=> cis-3-Chloroallyl aldehyde + NADH + H+ (R05234, EC 1.1.1.1). Catalysed by acetaldehyde dehydrogenase / alcohol dehydrogenase: adhE; alcohol dehydrogenase, propanol-preferring: adhP.

The pathway described above: Chloroalkane and chloroalkene degradation - Streptococcus viridans
KEGG pathway svf00625
Class: Metabolism > Xenobiotics biodegradation and metabolism
